AGORA2 Pseudomonas aeruginosa MPAO1 P2: Pyruvate metabolism
Organism: Pseudomonas aeruginosa MPAO1 P2
25 reactions and 61 genes.
Reactions are grouped by the subsystem they have in other AGORA2 strains.

1. aldehyde dehydrogenase (aminoacetaldehyde, nad[c]) (AACGLYDH), EC 1.2.1.3
   Aminoacetaldehyde + H2O + NAD+ <-> Glycine + 2 H+ + NADH  (cytoplasm)
   Genes: O1Q_RS55085 or WP_003101230.1 or O1Q_RS46890 or WP_003101377.1 or WP_003114170.1 or WP_003098285.1 or WP_003113704.1 or O1Q_RS41640 or WP_003112672.1 or WP_003112530.1 or WP_003112906.1 or WP_003102149.1 or WP_003115507.1 or O1Q_RS47105 or WP_003107137.1 or WP_003113043.1 or O1Q_RS46535 or WP_003114258.1

2. acetaldehyde dehydrogenase (acetylating) (ACALD), EC 1.2.1.10
   Acetaldehyde + CoA + NAD+ <-> Acetyl-CoA + H+ + NADH  (cytoplasm)
   Genes: O1Q_RS46925

3. Acetyl-CoA:carbon-dioxide ligase (ADP-forming) (ACCOACL), EC 6.4.1.2
   Acetyl-CoA + Carboxybiotin-carboxyl-carrier protein -> Holocarboxylase (biotin covalent bound to Lys residue of apoC) + Malonyl-CoA  (cytoplasm)
   Genes: O1Q_RS51655 and O1Q_RS33060

4. phosphotransacetylase (PTAr), EC 2.3.1.8
   Acetyl-CoA + phosphate <-> Acetyl phosphate + CoA  (cytoplasm)
   Genes: WP_003114221.1 or O1Q_RS31270

5. acetate kinase (ACKr), EC 2.7.2.1
   Acetate + ATP <-> Acetyl phosphate + ADP  (cytoplasm)
   Genes: O1Q_RS31265

6. acylphosphatase (2) (ACYP_2), EC 3.6.1.7
   Acetyl phosphate + H2O -> Acetate + H+ + phosphate  (cytoplasm)
   Genes: O1Q_RS30650

7. Pyrophosphate:acetate phosphotransferase (PPIACPT)
   Acetate + Diphosphate -> Acetyl phosphate + phosphate  (cytoplasm)
   Genes: WP_003100033.1 or O1Q_RS48900

8. Acyl-CoA hydrolase (ACOAH)
   Acyl coenzyme A + H2O <-> R total + CoA + 2 H+  (cytoplasm)
   Genes: O1Q_RS33575 or O1Q_RS54835 or O1Q_RS43500

9. (R)-Acetoin racemase (ACTNR)
   (R)-Acetoin <-> (S)-Acetoin  (cytoplasm)
   Genes: WP_003085122.1 or O1Q_RS39615

10. 2-Oxogluterate synthase (AKGS), EC 1.2.4.2, 1.8.1.4, 2.3.1.61
   CO2 + NADH + Succinyl-CoA -> 2-Oxoglutarate + CoA + NAD+  (cytoplasm)
   Genes: O1Q_RS47945 or O1Q_RS47955 or O1Q_RS47950

11. alcohol dehydrogenase (glycerol) (ALCD19), EC 1.1.1.1
   D-Glyceraldehyde + H+ + NADH <-> Glycerol + NAD+  (cytoplasm)
   Genes: O1Q_RS58250 or O1Q_RS44360 or O1Q_RS37455 or O1Q_RS57890 or O1Q_RS35550 or WP_003115366.1 or WP_003113749.1 or O1Q_RS46925 or WP_003113628.1

12. 2-Hydroxyethylenedicarboxylate hydro-lyase (HEDCHL)
   enol-Oxaloacetate <-> Acetylenedicarboxylate + H2O  (cytoplasm)
   Genes: WP_049872883.1

13. acetylenedicarboxylate carboxy-lyase (pyruvate-forming) (ACTLDCCL)
   Acetylenedicarboxylate + H2O + H+ <-> CO2 + Pyruvate  (cytoplasm)
   Genes: WP_049872883.1

14. D-Lactate Dehydrogenase (LDH_D), EC 1.1.1.28
   D-lactate + NAD+ <-> H+ + NADH + Pyruvate  (cytoplasm)
   Genes: O1Q_RS30795 or O1Q_RS30795

15. pyruvate oxidase (POX), EC 1.2.2.2
   H2O + Pyruvate + Ubiquinone-8 -> Acetate + CO2 + Ubiquinol-8  (cytoplasm)
   Genes: O1Q_RS41565

16. Lactaldehyde Dehydrogenase (LCADi), EC 1.2.1.22
   H2O + (S)-lactaldehyde + NAD+ -> 2 H+ + L-lactate + NADH  (cytoplasm)
   Genes: O1Q_RS38065

17. L-Lactate dehydrogenase, irreversible (L_LACD)
   2 Ferricytochrome c + L-lactate -> 2 Ferrocytochrome C + 2 H+ + Pyruvate  (cytoplasm)
   Genes: O1Q_RS57465 or O1Q_RS50155

18. L-Lactate dehydrogenase (ubiquinone) (L_LACD2), EC 1.1.2.3
   L-lactate + Ubiquinone-8 -> Pyruvate + Ubiquinol-8  (cytoplasm)
   Genes: O1Q_RS50155 or O1Q_RS57465

19. L-Lactate dehydrogenase (menaquinone) (L_LACD3), EC 1.1.2.3
   L-lactate + Menaquinone 8 -> Menaquinol 8 + Pyruvate  (cytoplasm)
   Genes: O1Q_RS50155 or O1Q_RS57465

20. Malic Enzyme (NADP) (ME2), EC 1.1.1.40
   L-malate + NADP+ -> CO2 + NADPH + Pyruvate  (cytoplasm)
   Genes: O1Q_RS53375

21. phosphoenolpyruvate carboxylase (PPC), EC 4.1.1.31
   CO2 + H2O + Phosphoenolpyruvate -> H+ + Oxaloacetate + phosphate  (cytoplasm)
   Genes: WP_003113850.1 or O1Q_RS33300

22. D-Lactate dehydrogenase irreversible (D_LACD), EC 1.1.2.4, 1.1.2.5
   2 Ferricytochrome c + D-lactate -> 2 Ferrocytochrome C + 2 H+ + Pyruvate  (cytoplasm)
   Genes: O1Q_RS30795

23. Hydroxyacylglutathione Hydrolase (GLYOX), EC 3.1.2.6
   H2O + (R)-S-lactoylglutathionate(1-) -> Reduced glutathione + H+ + D-lactate  (cytoplasm)
   Genes: WP_003087949.1 or O1Q_RS42465

24. Lactoylglutathione Lyase (LGTHL), EC 4.4.1.5
   Reduced glutathione + methylglyoxal -> (R)-S-lactoylglutathionate(1-)  (cytoplasm)
   Genes: WP_003112706.1 or O1Q_RS47515 or WP_003113333.1 or O1Q_RS32095 or WP_003112890.1 or O1Q_RS45585 or WP_003101793.1

25. D-lactate dehydrogenase (LDH_D2), EC 1.1.2.4
   D-lactate + Ubiquinone-8 -> Pyruvate + Ubiquinol-8  (cytoplasm)
   Genes: O1Q_RS30795